# Glycosphingolipid biosynthesis - ganglio series - Nomia melanderi (Alkali bee)
KEGG pathway nmea00604
Organism: Nomia melanderi (Alkali bee) (Eukaryotes > Animals > Insects > Hymenoptera)
Projected from a reference pathway through KEGG orthologs, so not all of it need apply to this organism.
Class: Metabolism > Glycan biosynthesis and metabolism

Reactions:
  GM1 => GM2. GM1 + H2O <=> GM2 + D-Galactose (R06010, EC 3.2.1.23). Catalysed by beta-galactosidase: 116429293.
  GM2 => GM3. GM2 + H2O <=> GM3 + N-Acetyl-D-galactosamine (R06004, EC 3.2.1.52). Catalysed by hexosaminidase: Hexo1 (116428154).

Other genes on the map:
  116426884: acetyl-coenzyme A transporter 1 [K03372; EC 2.3.1.-]
